One subsystem of AGORA2 Bacteroides coprophilus DSM 18228, a genome-scale metabolic model of Bacteroides coprophilus DSM 18228, version 2.01: 17 reactions and 18 genes.

1. aconitase (half-reaction A, Citrate hydro-lyase), EC 4.2.1.3
   Citrate ⇌ cis-Aconitate + H2O  (cytosol)
   Genes: 547042.5.peg.749

2. aconitase (half-reaction B, Isocitrate hydro-lyase), EC 4.2.1.3
   cis-Aconitate + H2O ⇌ Isocitrate  (cytosol)
   Genes: 547042.5.peg.749

3. Isocitrate Dehydrogenase (NADP), EC 1.1.1.42
   Isocitrate + NADP+ → 2-Oxoglutarate + CO2 + NADPH  (cytosol)
   Genes: 547042.5.750_7.peg

4. 2-oxoglutarate synthase (rev), EC 1.2.7.3
   CO2 + Reduced ferredoxin + Succinyl-CoA ⇌ 2-Oxoglutarate + CoA + Oxidized ferredoxin + H+  (cytosol)
   Genes: 547042.5.130_14.peg or 547042.5.131_15.peg or 547042.5.2399_17.peg or 547042.5.2400_15.peg or 547042.5.2401_14.peg or 547042.5.2402_16.peg

5. Oxaloacetate synthase, reversible, EC 2.3.3.1, 2.3.3.3, 4.1.3.7
   Citrate + CoA + H+ ⇌ Acetyl-CoA + H2O + Oxaloacetate  (cytosol)
   Genes: 547042.5.751.peg

6. Malate Dehydrogenase, EC 1.1.1.299, 1.1.1.37
   L-malate + NAD+ ⇌ H+ + NADH + Oxaloacetate  (cytosol)
   Genes: 547042.5.2031_38.peg

7. phosphoenolpyruvate carboxykinase, EC 4.1.1.49
   ATP + Oxaloacetate ⇌ ADP + CO2 + Phosphoenolpyruvate  (cytosol)
   Genes: 547042.5.peg.133

8. pyruvate carboxylase, EC 6.4.1.1
   ATP + Bicarbonate + Pyruvate → ADP + H+ + Oxaloacetate + phosphate  (cytosol)
   Genes: 547042.5.peg.2963

9. succinate dehyrdogenase, EC 1.3.99.1
   FADH2 + Ubiquinone-8 ⇌ FAD + Ubiquinol-8  (cytosol)
   Genes: 547042.5.peg.111 and 547042.5.peg.112

10. fumarate reductase, EC 1.3.99.1
   Fumarate + Menaquinol 8 → Menaquinone 8 + Succinate  (cytosol)
   Genes: 547042.5.110_25_32.peg or 547042.5.111_22.peg or 547042.5.112_23.peg

11. succinate dehydrogenase (irreversible) (menaquinone8)
   Menaquinone 8 + Succinate → Fumarate + Menaquinol 8  (cytosol)
   Genes: 547042.5.110_25_32.peg

12. fumarate reductase, EC 1.3.99.1
   2-Demethylmenaquinol 8 + Fumarate → 2-Demethylmenaquinone 8 + Succinate  (cytosol)
   Genes: 547042.5.110_25_32.peg or 547042.5.111_22.peg or 547042.5.112_23.peg

13. succinate dehydrogenase, EC 1.3.5.2
   FAD + Succinate ⇌ FADH2 + Fumarate  (cytosol)

14. fumarate reductase, EC 1.3.99.1
   Fumarate + Ubiquinol-8 → Ubiquinone-8 + Succinate  (cytosol)

15. succinate dehydrogenase (irreversible), EC 1.3.5.2
   Ubiquinone-8 + Succinate → Fumarate + Ubiquinol-8  (cytosol)
   Genes: 547042.5.110_25_32.peg

16. Fumarase, EC 4.2.1.2
   Fumarate + H2O ⇌ L-malate  (cytosol)
   Genes: 547042.5.2290_35.peg

17. succinyl-CoA synthetase (ADP-forming), EC 6.2.1.5
   ATP + CoA + Succinate ⇌ ADP + phosphate + Succinyl-CoA  (cytosol)

Subsystem: Citric acid cycle